MapMan bin: Protein biosynthesis > translation elongation > eEF2 mRNA-translocation factor activity > regulatory eEF2 diphthamide-modification > diphthamide biosynthesis protein (DPH2)
Species: Asparagus officinalis
Database: MapMan bin assignment (PLAZA 5.0)
Identifier: 17.5.2.2.2
Parent bin: Protein biosynthesis > translation elongation > eEF2 mRNA-translocation factor activity > regulatory eEF2 diphthamide-modification

Genes assigned to this bin (1):
- evm.TU.AsparagusV1_09.568.V1.1
